Aeromonadaceae.ensembl (danielriosgarza/NutritionOrNature): Glycine, serine and threonine metabolism
Organism: Aeromonas cavernicola
33 reactions and 42 genes.
The model file names no subsystems; reactions are grouped by the subsystem or pathway that their identifiers have in BiGG, VMH, KEGG or MetaCyc, so a group may be only a fragment of its pathway.

reaction | equation | compartment | EC | gene rule | PMID
rxn00337_c: ATP:L-aspartate 4-phosphotransferase | L-Aspartate + ATP <-> 4-Phospho-L-aspartate + ADP | cytosol | 2.7.2.4 | 1006623.3.peg.3500 or 1006623.3.peg.1429 or 1006623.3.peg.7 or 1006623.3.peg.4074 | -
rxn01643_c: L-Aspartate-4-semialdehyde:NADP+ oxidoreductase (phosphorylating) | NADPH + H+ + 4-Phospho-L-aspartate -> L-Aspartate4-semialdehyde + Phosphate + NADP | cytosol | 1.2.1.11 | 1006623.3.peg.1088 or 1006623.3.peg.1817 or 1006623.3.peg.1817 or 1006623.3.peg.1088 | -
rxn01301_c: L-Homoserine:NAD+ oxidoreductase | NAD + L-Homoserine <-> L-Aspartate4-semialdehyde + H+ + NADH | cytosol | 1.1.1.3 | 1006623.3.peg.1429 or 1006623.3.peg.3500 or 1006623.3.peg.3500 or 1006623.3.peg.1429 | -
rxn01302_c: L-Homoserine:NADP+ oxidoreductase | NADP + L-Homoserine <-> L-Aspartate4-semialdehyde + NADPH + H+ | cytosol | 1.1.1.3 | 1006623.3.peg.3500 or 1006623.3.peg.1429 or 1006623.3.peg.1429 or 1006623.3.peg.3500 | -
rxn01300_c: ATP:L-homoserine O-phosphotransferase | ATP + L-Homoserine <-> O-Phospho-L-homoserine + ADP + H+ | cytosol | 2.7.1.39 | 1006623.3.peg.1428 | -
rxn01069_c: O-phospho-L-homoserine phosphate-lyase (adding water;L-threonine-forming) | O-Phospho-L-homoserine + H2O -> L-Threonine + Phosphate | cytosol | 4.2.3.1, 4.2.99.2 | 1006623.3.peg.1427 | -
rxn00737_c: L-threonine ammonia-lyase (2-oxobutanoate-forming) | L-Threonine -> 2-Oxobutyrate + NH3 | cytosol | 4.3.1.19 | 1006623.3.peg.734 | -
rxn01068_c: L-Threonine:NAD+ oxidoreductase | L-Threonine + NAD <-> H+ + NADH + L-2-Amino-acetoacetate | cytosol | 1.1.1.103 | 1006623.3.peg.1133 or 1006623.3.peg.1133 | -
rxn00274_c: Acetyl-CoA:glycine C-acetyltransferase | Acetyl-CoA + Glycine <-> CoA + L-2-Amino-acetoacetate | cytosol | 2.3.1.29 | 1006623.3.peg.1134 | -
rxn00541_c: L-threonine acetaldehyde-lyase (glycine-forming) | L-Threonine <-> Acetaldehyde + Glycine | cytosol | 4.1.2.5 | 1006623.3.peg.974 | -
rxn00692_c: 5,10-Methylenetetrahydrofolate:glycine hydroxymethyltransferase | 5-10-Methylenetetrahydrofolate + Glycine + H2O <-> L-Serine + Tetrahydrofolate | cytosol | 2.1.2.1 | 1006623.3.peg.3534 | -
rxn00165_c: L-serine ammonia-lyase | L-Serine -> NH3 + Pyruvate | cytosol | 4.2.1.13, 4.3.1.17, 4.3.1.19 | (1006623.3.peg.1081 or 1006623.3.peg.1823) and (1006623.3.peg.1081 or 1006623.3.peg.1823) | -
rxn00422_c: L-Serine:pyruvate aminotransferase | L-Serine + Pyruvate <-> Hydroxypyruvate + L-Alanine | cytosol | 2.6.1.51 | 1283284.3.peg.3065 and 1283284.3.peg.3065 | -
rxn01013_c: D-Glycerate:NADP+ 2-oxidoreductase | NADPH + H+ + Hydroxypyruvate -> Glycerate + NADP | cytosol | 1.1.1.79, 1.1.1.81 | - | -
rxn01102_c: ATP:(R)-glycerate 3-phosphotransferase | Glycerate + ATP <-> H+ + 3-Phosphoglycerate + ADP | cytosol | 2.7.1.31 | 1006623.3.peg.667 or 1006623.3.peg.3741 | -
rxn01101_c: 3-Phospho-D-glycerate:NAD+ 2-oxidoreductase | 3-Phosphoglycerate + NAD <-> H+ + 3-Phosphonooxypyruvate + NADH | cytosol | 1.1.1.95 | 1006623.3.peg.2996 or 1006623.3.peg.2612 or 1006623.3.peg.639 | -
rxn02914_c: 3-Phosphoserine:2-oxoglutarate aminotransferase | phosphoserine + 2-Oxoglutarate <-> L-Glutamate + 3-Phosphonooxypyruvate | cytosol | 2.6.1.52 | 1006623.3.peg.622 | -
rxn01011_c: D-Glycerate:NAD+ 2-oxidoreductase | H+ + Hydroxypyruvate + NADH -> Glycerate + NAD | cytosol | 1.1.1.26, 1.1.1.29, 1.1.1.81 | - | -
rxn00425_c: serine racemase | L-Serine <-> D-Serine | cytosol | 5.1.1.10, 5.1.1.18 | 1006623.3.peg.3612 | -
rxn00166_c: D-serine ammonia-lyase | D-Serine -> Pyruvate + NH3 | cytosol | 4.3.1.18 | 105751.6.peg.2499 | -
rxn01964_c: L-serine hydro-lyase [adding 1-C-(indol-3-yl)glycerol 3-phosphate; L-tryptophan and glyceraldehyde-3-phosphate-forming] | L-Serine + Indoleglycerol phosphate -> L-Tryptophan + Glyceraldehyde3-phosphate + H2O | cytosol | 4.2.1.20 | (1006623.3.peg.1577 and 1006623.3.peg.1576) or 1006623.3.peg.1118 | -
rxn06600_c: S-aminomethyldihydrolipoylprotein:(6S)-tetrahydrofolate aminomethyltransferase (ammonia-forming) | S-Aminomethyldihydrolipoylprotein + Tetrahydrofolate -> 5-10-Methylenetetrahydrofolate + NH3 + Dihydrolipolprotein | cytosol | 2.1.2.10 | (1006623.3.peg.1545 and 1006623.3.peg.1546) or 1006623.3.peg.3621 | -
rxn06493_c: dihydrolipoylprotein:NAD+ oxidoreductase | Dihydrolipolprotein + NAD <-> H+ + Lipoylprotein + NADH | cytosol | 1.8.1.4 | 1006623.3.peg.2370 or (1006623.3.peg.1545 and 1006623.3.peg.1543) or 1006623.3.peg.1545 | -
rxn06377_c: glycine:lipoylprotein oxidoreductase (decarboxylating and acceptor-aminomethylating) | H+ + Glycine + Lipoylprotein -> S-Aminomethyldihydrolipoylprotein + CO2 | cytosol | 1.4.4.2 | 1006623.3.peg.1543 | -
rxn00404_c: L-Arginine:glycine amidinotransferase | Glycine + L-Arginine <-> Glycocyamine + Ornithine | cytosol | 2.1.4.1 | 1006623.3.peg.169 | -
rxn00420_c: O-phospho-L-serine phosphohydrolase | phosphoserine + H2O -> Phosphate + L-Serine | cytosol | 3.1.3.3 | 1006623.3.peg.589 or 1006623.3.peg.495 | -
rxn12191_c: rxn12191 | NADP + Choline <-> NADPH + H+ + Betaine aldehyde | cytosol | 1.1.1.-, 1.1.1.1 | 1006623.3.peg.3602 | -
rxn01867_c: p-cumic alcohol:NAD+ oxidoreductase | Betaine aldehyde + NAD + H2O -> 2 H+ + NADH + BET | cytosol | 1.2.1.8 | 1006623.3.peg.1326 | -
rxn01868_c: p-Cumic alcohol:NADP+ oxidoreductase | Betaine aldehyde + NADP + H2O -> 2 H+ + BET + NADPH | cytosol | 1.2.1.8 | 1006623.3.peg.1326 | -
rxn10770_c: choline dehydrogenase | NAD + Choline <-> Betaine aldehyde + NADH + H+ | cytosol | 1.1.1.1 | 1006623.3.peg.1327 or 1006623.3.peg.3602 | -
rxn01142_c: Creatine amidinohydrolase | Creatine + H2O <-> Sarcosine + Urea | cytosol | 3.5.3.3 | 1414654.3.peg.1447 | -
rxn00433_c: Sarcosine:oxygen oxidoreductase (demethylating) | O2 + H2O + Sarcosine -> Glycine + H2O2 + Formaldehyde | cytosol | 1.5.3.1 | 129578.3.peg.2630 and 129578.3.peg.2628 | -
rxn01833_c: Aminoacetone:oxygen oxidoreductase(deaminating)(flavin-containing) | Aminoacetone + O2 + H2O -> H2O2 + 2-Oxopropanal + NH3 | cytosol | 1.4.3.21, 1.4.3.4 | 2059725.3.peg.3594 | -